Regulon: Lus10018633.g targets
Species: Linum usitatissimum
Database: PlantRegMap

Targets with a motif in a conserved element (115):
Lus10031976.g, Lus10006321.g, Lus10019166.g, Lus10040925.g, Lus10004321.g, Lus10008893.g, Lus10018505.g, Lus10023934.g, Lus10000904.g, Lus10023669.g, Lus10036890.g, Lus10042637.g, Lus10027073.g, Lus10011899.g, Lus10028781.g, Lus10000341.g, Lus10026617.g, Lus10013427.g, Lus10035093.g, Lus10019000.g, Lus10037914.g, Lus10029360.g, Lus10002686.g, Lus10025403.g, Lus10006427.g,
Lus10033873.g, Lus10016388.g, Lus10018799.g, Lus10038218.g, Lus10028849.g, Lus10012337.g, Lus10039199.g, Lus10003003.g, Lus10014326.g, Lus10001937.g, Lus10039496.g, Lus10007994.g, Lus10025628.g, Lus10004551.g, Lus10029591.g, Lus10008188.g, Lus10030446.g, Lus10024699.g, Lus10026760.g, Lus10000613.g, Lus10006972.g, Lus10041401.g, Lus10010631.g, Lus10034506.g, Lus10020107.g,
Lus10016541.g, Lus10024928.g, Lus10006340.g, Lus10018208.g, Lus10035692.g, Lus10020042.g, Lus10001908.g, Lus10036099.g, Lus10042531.g, Lus10016690.g, Lus10036850.g, Lus10029292.g, Lus10021576.g, Lus10022161.g, Lus10035488.g, Lus10005504.g, Lus10028219.g, Lus10022277.g, Lus10030147.g, Lus10020240.g, Lus10034386.g, Lus10040627.g, Lus10016126.g, Lus10020184.g, Lus10017428.g,
Lus10036849.g, Lus10011629.g, Lus10026316.g, Lus10022896.g, Lus10032288.g, Lus10004297.g, Lus10010852.g, Lus10012477.g, Lus10042199.g, Lus10011271.g, Lus10034003.g, Lus10031342.g, Lus10005919.g, Lus10036255.g, Lus10034635.g, Lus10037139.g, Lus10018263.g, Lus10029190.g, Lus10037283.g, Lus10029678.g, Lus10042363.g, Lus10020644.g, Lus10020964.g, Lus10043042.g, Lus10017316.g,
Lus10008656.g, Lus10024377.g, Lus10019474.g, Lus10029303.g, Lus10037332.g, Lus10042930.g, Lus10018723.g, Lus10034170.g, Lus10002414.g, Lus10034881.g, Lus10001609.g, Lus10040047.g, Lus10004596.g, Lus10008330.g, Lus10016866.g
